Carbohydrate-active enzymes of one genome, by CAZy family (locus or protein name [GenBank protein]).
Glycoside Hydrolases (GH) in 51 proteins; GlycosylTransferases (GT) in 44 proteins; Polysaccharide Lyases (PL) in 1 proteins; Carbohydrate Esterases (CE) in 3 proteins; Carbohydrate-Binding Modules (CBM) in 8 proteins

GH1 (10): KTT66_09975 [QXG58513.1]; KTT66_12590 [QXG58981.1]; KTT66_09735 [QXG58470.1]; KTT66_09760 [QXG58474.1]; KTT66_03370 [QXG59877.1]; KTT66_06680 [QXG60468.1]; KTT66_05615 [QXG60276.1]; KTT66_06450 [QXG60426.1]; KTT66_07015 (LacG) [QXG60532.1]; KTT66_06425 [QXG60422.1]
GH2 (2): KTT66_08245 (UidA) [QXG58193.1]; KTT66_06365 (EbgA) [QXG60410.1]
GH3 (2): KTT66_03765 [QXG59952.1]; KTT66_05395 [QXG60232.1]
GH13 (4): KTT66_09845 [QXG58489.1]; KTT66_13420 [QXG59130.1]; KTT66_06265 [QXG60602.1]; KTT66_05770 (TreC) [QXG60302.1]
GH18 (1): KTT66_09990 [QXG58516.1]
GH20 (1): KTT66_06980 [QXG60525.1]
GH23 (1): KTT66_10705 [QXG58639.1]
GH25 (3): KTT66_13550 [QXG59153.1]; KTT66_03720 [QXG59944.1]; KTT66_06330 [QXG60403.1]
GH29 (1): KTT66_09455 [QXG58417.1]
GH30 (1): KTT66_08210 [QXG58186.1]
GH31 (1): KTT66_06275 [QXG60392.1]
GH31+CBM32 (1): KTT66_09380 [QXG58403.1]
GH32 (1): KTT66_12995 [QXG59057.1]
GH35 (1): KTT66_06940 [QXG60517.1]
GH36 (2): KTT66_13180 [QXG59087.1]; KTT66_03880 [QXG59974.1]
GH38 (1): KTT66_09960 [QXG58510.1]
GH43 (2): KTT66_09145 [QXG58359.1]; KTT66_08170 [QXG58178.1]
GH59 (2): KTT66_08240 [QXG58192.1]; KTT66_08175 [QXG58179.1]
GH63 (1): KTT66_06350 [QXG60407.1]
GH65 (1): KTT66_04135 [QXG60021.1]
GH73 (1): KTT66_03320 [QXG59867.1]
GH78 (1): KTT66_11540 [QXG58789.1]
GH88 (1): KTT66_09795 [QXG58480.1]
GH115 (1): KTT66_09130 (fragment) [QXG58356.1]
GH125 (1): KTT66_09965 [QXG58511.1]
GH127 (1): KTT66_02450 [QXG59708.1]
GH136 (1): KTT66_09835 [QXG58488.1]
GH170 (3): KTT66_13200 [QXG59090.1]; KTT66_07815 [QXG58113.1]; KTT66_09060 [QXG58342.1]
GT2 (9): KTT66_13510 [QXG59146.1]; KTT66_13565 [QXG59156.1]; KTT66_07390 [QXG58031.1]; KTT66_13535 [QXG59150.1]; KTT66_07160 [QXG57985.1]; KTT66_03345 [QXG59872.1]; KTT66_05570 [QXG60267.1]; KTT66_03635 [QXG59929.1]; KTT66_05355 [QXG60224.1]
GT4 (16): KTT66_12175 [QXG58906.1]; KTT66_13335 [QXG59115.1]; KTT66_08830 [QXG58302.1]; KTT66_11390 [QXG58761.1]; KTT66_13330 [QXG59114.1]; KTT66_12170 [QXG58905.1]; KTT66_11385 [QXG58760.1]; KTT66_13570 [QXG59157.1]; KTT66_03600 [QXG59922.1]; KTT66_03535 [QXG59910.1]; KTT66_03585 [QXG59919.1]; KTT66_04680 [QXG60120.1]; KTT66_03225 [QXG59849.1]; KTT66_03605 [QXG59923.1]; KTT66_04675 [QXG60119.1]; KTT66_03590 [QXG59920.1]
GT5 (1): KTT66_13410 (GlgA) [QXG59128.1]
GT8 (5): KTT66_03620 [QXG59926.1]; KTT66_03570 [QXG59917.1]; KTT66_03895 [QXG59977.1]; KTT66_03890 [QXG59976.1]; KTT66_03575 [QXG59918.1]
GT28 (1): KTT66_02595 (MurG) [QXG59735.1]
GT32 (1): KTT66_13515 [QXG59147.1]
GT35 (1): KTT66_13415 [QXG59129.1]
GT51 (3): KTT66_01625 [QXG59553.1]; KTT66_00495 [QXG59340.1]; KTT66_04895 [QXG60141.1]
GT111 (1): KTT66_13340 [QXG59116.1]
GT113 (1): KTT66_13325 [QXG59113.1]
GT119 (2): KTT66_02395 [QXG59697.1]; KTT66_03045 [QXG59816.1]
GT122 (1): KTT66_13590 [QXG59161.1]
GT131 (1): KTT66_13320 [QXG59112.1]
GTnc (1): KTT66_11435 [QXG58770.1]
PL12 (1): KTT66_09825 [QXG58486.1]
CE4 (1): KTT66_13600 [QXG59163.1]
CE9 (2): KTT66_00120 (NagA) [QXG59270.1]; KTT66_06945 (NagA) [QXG60518.1]
CBM34+GH13 (1): KTT66_04140 [QXG60022.1]
CBM48+GH13 (1): KTT66_13395 (GlgB) [QXG59125.1]
CBM50 (5): KTT66_13765 [QXG59194.1]; KTT66_02110 [QXG59644.1]; KTT66_05915 [QXG60327.1]; KTT66_02745 [QXG59762.1]; KTT66_05920 [QXG60328.1]

This is Lacticaseibacillus casei N.